Two-component system - Sodalis ligni
KEGG pathway slig02020
Organism: Sodalis ligni (Prokaryotes > Bacteria > Enterobacteria > Sodalis)
The steps and any description are KEGG's general ones. This genome's genes are matched to them by orthology.
Class: Environmental Information Processing > Signal transduction

Two-component signal transduction systems enable bacteria to sense, respond, and adapt to changes in their environment or in their intracellular state. Each two-component system consists of a sensor protein-histidine kinase (HK) and a response regulator (RR). In the prototypical two-component pathway, the sensor HK phosphorylates its own conserved His residue in response to a signal(s) in the environment. Subsequently, the phosphoryl group of HK is transferred onto a specific Asp residue on the RR. The activated RR can then effect changes in cellular physiology, often by regulating gene expression. Two-component pathways thus often enable cells to sense and respond to stimuli by inducing changes in transcription.

Interactions and regulation (reference wiring, genes placed by orthology)
* Key: -> activation, -| inhibition, => induced expression, =| repressed expression, --- binding, -+- dissociation, ..> indirect effect, -/- lost interaction, ... state change.
* Orthophosphate is linked to phoR (relation type not given)
* phoR -> phoB (phosphorylation)
* narL => GTU79_12200 [narG]; narH; narJ; narI
* Magnesium cation is linked to phoQ (relation type not given)
* phoQ -> phoP (phosphorylation)
* phoP => GTU79_26140 [pagC]
* Polymyxin B is linked to phoQ (relation type not given)
* Potassium cation is linked to envZ (relation type not given)
* envZ -> ompR (phosphorylation)
* ompR => ompC; ompF/GTU79_10475 [ompF]
* rstB -> rstA (phosphorylation)
* cpxA -> cpxR (phosphorylation)
* cpxR => degP; mzrA
* mzrA -> envZ
* D-Glucose is linked to the complex of rcsC + rcsF (relation type not given)
* the complex of rcsC + rcsF -> rcsD (phosphorylation)
* rcsD -> the complex of rcsA + rcsB (phosphorylation)
* csrA => barA
* barA -> uvrY (phosphorylation)
* Fe3+ is linked to pmrB (relation type not given)
* pmrB -> pmrA (phosphorylation)
* pmrA => arnB
* Copper is linked to GTU79_11810 [cusS]/GTU79_25305 [cusS] (relation type not given)
* GTU79_11810 [cusS]/GTU79_25305 [cusS] -> GTU79_11815 [cusR]/GTU79_25300 [cusR] (phosphorylation)
* GTU79_11815 [cusR]/GTU79_25300 [cusR] => GTU79_27630 [cusC]; GTU79_27625 [cusF]; GTU79_27645 [cusA]
* baeS -> baeR (phosphorylation)
* baeR => mdtD; acrD
* baeR =| GTU79_13280 [mdtA]/GTU79_20445 [mdtA]/GTU79_25500 [mdtA]; GTU79_13275 [mdtB]/GTU79_20450 [mdtB]/GTU79_25505 [mdtB]; mdtC/GTU79_25510 [mdtC]
* Potassium cation -> kdpD
* kdpD -> kdpE (phosphorylation)
* kdpE => kdpA; kdpC; GTU79_00325 [kdpF]
* Ubiquinone/Menaquinone/2-Demethylmenaquinone -| arcB
* arcB -> arcA (phosphorylation)
* Fumarate is linked to GTU79_11010 [dcuS] (relation type not given)
* GTU79_11010 [dcuS] -> dcuR (phosphorylation)
* GTU79_11915 [dpiA] => citC; citD; citE; citF; citX; GTU79_11960 [citG]
* Pyruvate -> GTU79_13845 [btsS]
* GTU79_13845 [btsS] -> btsR (phosphorylation)

Genes
* phoR (GTU79_06605): phosphate regulon sensor histidine kinase PhoR [K07636; EC 2.7.13.3]
* phoB (GTU79_06600): phosphate response regulator transcription factor PhoB [K07657]
* GTU79_06610: substrate-binding domain-containing protein [K02040]
* phoQ (GTU79_09345): two-component system sensor histidine kinase PhoQ [K07637; EC 2.7.13.3]
* phoP (GTU79_09350): two-component system response regulator PhoP [K07660]
* GTU79_26140: Ail/Lom family outer membrane beta-barrel protein [K07804]
* envZ (GTU79_02200): two-component system sensor histidine kinase EnvZ [K07638; EC 2.7.13.3]
* ompR (GTU79_02195): two-component system response regulator OmpR [K07659]
* ompC (GTU79_18900): porin OmpC [K09475]
* ompC (GTU79_18905): porin OmpC [K09475]
* ompF (GTU79_08550): porin OmpF [K09476]
* GTU79_10475: porin [K09476]
* cpxA (GTU79_28725): envelope stress sensor histidine kinase CpxA [K07640; EC 2.7.13.3]
* cpxR (GTU79_28720): envelope stress response regulator transcription factor CpxR [K07662]
* mzrA (GTU79_03320): EnvZ/OmpR regulon moderator MzrA [K25864]
* rstB (GTU79_15080): two-component system sensor histidine kinase RstB [K07639; EC 2.7.13.3]
* rstA (GTU79_15075): two-component system response regulator RstA [K07661]
* degP (GTU79_22805): serine endoprotease DegP [K04771; EC 3.4.21.107]
* baeS (GTU79_20465): two-component system sensor histidine kinase BaeS [K07642; EC 2.7.13.3]
* baeR (GTU79_20470): two-component system response regulator BaeR [K07664]
* GTU79_13280: efflux RND transporter periplasmic adaptor subunit [K07799]
* GTU79_20445: MdtA/MuxA family multidrug efflux RND transporter periplasmic adaptor subunit [K07799]
* GTU79_25500: MdtA/MuxA family multidrug efflux RND transporter periplasmic adaptor subunit [K07799]
* GTU79_13275: efflux RND transporter permease subunit [K07788]
* GTU79_20450: MdtB/MuxB family multidrug efflux RND transporter permease subunit [K07788]
* GTU79_25505: efflux RND transporter permease subunit [K07788]
* mdtC (GTU79_20455): multidrug efflux RND transporter permease subunit MdtC [K07789]
* GTU79_25510: efflux RND transporter permease subunit [K07789]
* mdtD (GTU79_20460): multidrug transporter subunit MdtD [K18326]
* acrD (GTU79_20215): multidrug efflux RND transporter permease AcrD [K18324]
* pmrB (GTU79_18675): two-component system sensor histidine kinase PmrB [K07643; EC 2.7.13.3]
* pmrA (GTU79_18680): two-component system response regulator PmrA [K07771]
* arnB (GTU79_03950): UDP-4-amino-4-deoxy-L-arabinose aminotransferase [K07806; EC 2.6.1.87]
* GTU79_11810: heavy metal sensor histidine kinase [K07644; EC 2.7.13.3]
* GTU79_25305: heavy metal sensor histidine kinase [K07644; EC 2.7.13.3]
* GTU79_11815: heavy metal response regulator transcription factor [K07665]
* GTU79_25300: heavy metal response regulator transcription factor [K07665]
* GTU79_27630: TolC family protein [K07796]
* GTU79_27625: copper-binding protein [K07810]
* GTU79_27645: efflux RND transporter permease subunit [K07787]
* flhC (GTU79_16625): flagellar transcriptional regulator FlhC [K02402]
* GTU79_16370: flagellin FliC [K02406]
* motA (GTU79_16620): flagellar motor stator protein MotA [K02556]
* kdpD (GTU79_00345): two-component system sensor histidine kinase KdpD [K07646; EC 2.7.13.3]
* kdpE (GTU79_07595): two-component system response regulator KdpE [K07667]
* kdpA (GTU79_00330): potassium-transporting ATPase subunit KdpA [K01546]
* kdpC (GTU79_00340): potassium-transporting ATPase subunit KdpC [K01548]
* GTU79_00325: potassium-transporting ATPase subunit F [K01545]
* arcB (GTU79_03240): aerobic respiration two-component sensor histidine kinase ArcB [K07648; EC 2.7.13.3]
* arcA (GTU79_23470): two-component system response regulator ArcA [K07773]
* GTU79_10460: tripartite tricarboxylate transporter permease [K07793]
* dnaA (GTU79_00005): chromosomal replication initiator protein DnaA [K02313]
* GTU79_11600: AMP-binding protein [K03367; EC 6.1.1.13]
* GTU79_26425: TonB-dependent siderophore receptor [K19611]
* GTU79_11915: response regulator [K07702]
* citC (GTU79_11935): [citrate (pro-3S)-lyase] ligase [K01910; EC 6.2.1.22]
* citD (GTU79_11940): citrate lyase acyl carrier protein [K01646]
* citE (GTU79_11945): citrate (pro-3S)-lyase subunit beta [K01644; EC 4.1.3.34]
* citF (GTU79_11950): citrate lyase subunit alpha [K01643; EC 2.8.3.10]
* citX (GTU79_11955): citrate lyase holo-[acyl-carrier protein] synthase [K05964; EC 2.7.7.61]
* GTU79_11960: triphosphoribosyl-dephospho-CoA synthase [K05966; EC 2.4.2.52]
* GTU79_11010: sensor histidine kinase [K07701; EC 2.7.13.3]
* dcuR (GTU79_11005): two-component system response regulator DcuR [K07703]
* GTU79_11015: NAD-dependent malic enzyme [K00027; EC 1.1.1.38]
* GTU79_25310: NAD-dependent malic enzyme [K00027; EC 1.1.1.38]
* GTU79_13845: sensor histidine kinase [K27882; EC 2.7.13.3]
* btsR (GTU79_13850): two-component system response regulator BtsR [K27883]
* GTU79_26970: carbon starvation protein
* GTU79_06545: MFS transporter [K08177]
* GTU79_19815: OFA family MFS transporter [K08177]
* narL (GTU79_12185): two-component system response regulator NarL [K07684]
* GTU79_12200: nitrate reductase subunit alpha [K00370; EC 1.7.5.1, 1.7.99.-]
* narH (GTU79_12205): nitrate reductase subunit beta [K00371; EC 1.7.5.1, 1.7.99.-]
* narI (GTU79_12215): respiratory nitrate reductase subunit gamma [K00374; EC 1.7.5.1, 1.7.99.-]
* narJ (GTU79_12210): nitrate reductase molybdenum cofactor assembly chaperone [K00373]
* rcsF (GTU79_05260): Rcs stress response system protein RcsF [K06080]
* rcsC (GTU79_18930): two-component system sensor histidine kinase RcsC [K07677; EC 2.7.13.3]
* rcsD (GTU79_18920): phosphotransferase RcsD [K07676; EC 2.7.13.3]
* rcsA (GTU79_27880): transcriptional regulator RcsA [K07781]
* rcsB (GTU79_18925): transcriptional regulator RcsB [K07687]
* barA (GTU79_22750): two-component sensor histidine kinase BarA [K07678; EC 2.7.13.3]
* uvrY (GTU79_08960): UvrY/SirA/GacA family response regulator transcription factor [K07689]
* csrA (GTU79_22405): carbon storage regulator CsrA [K03563]
* GTU79_20560: beta-lactamase [K01467; EC 3.5.2.6]

Compounds on the reference map, across all species
Oxygen; Orthophosphate; L-Glutamate; D-Glucose; Manganese; Oxaloacetate; Zinc cation; Succinate; L-Aspartate; L-Glutamine; Copper; Nitrite; D-Glucose 6-phosphate; Fumarate; (S)-Malate; Citrate; Acetoacetate; CO; Potassium cation; Nitrate; Hydrogen; Nickel; Magnesium cation; Ubiquinone; Nitric oxide; L-Noradrenaline; Nitrogen; L-Adrenaline; Menaquinone; L-Fucose; Trimethylamine N-oxide; Bacitracin; Tetrathionate; (3R)-3-Hydroxydodecanoyl-[acyl-carrier protein]; 2-Demethylmenaquinone; Fe-enterobactin; Vancomycin; Lead; Polymyxin B; N-(3-(S)-Hydroxybutyryl)homoserine lactone; 3-Hydroxy-palmitic acid methyl ester; Ramoplanin A2; Colistin sulfate; Fe3+; AI-2; 3',5'-Cyclic diGMP; CAI-1; 12-Methyltetradecanoic acid; cis-11-Methyl-2-dodecenoic acid; AIP-1; CSP; AIP-2; AIP-3; AIP-4; AgrD1 peptide

Related pathways
* Oxidative phosphorylation; Peptidoglycan biosynthesis; Nitrogen metabolism; Bacterial chemotaxis; Flagellar assembly; Bacterial secretion system
